Organism: Solanum lycopersicum
Source: PlantRegMap
Method: promoter scan with the factor's binding motif, no further support

Genes with the motif in their promoter (416):
AAT, ABCG40, DWF5-2, ETR2, FRK3, HSP17-6, IMP2, kdsA, LUG2, mdh, MIOX, MKS1b, OFP30, Pht1, profilin, PSBO, PSBR, SLF12, Solyc00g005890.2, Solyc00g023250.1, Solyc00g104330.1, Solyc00g240580.1, Solyc01g006610.1, Solyc01g009500.2, Solyc01g010630.1,
Solyc01g011170.1, Solyc01g014850.2, Solyc01g014860.2, Solyc01g016730.1, Solyc01g020380.1, Solyc01g056680.1, Solyc01g058400.1, Solyc01g065820.1, Solyc01g067180.2, Solyc01g067590.2, Solyc01g067680.2, Solyc01g079490.2, Solyc01g080700.2, Solyc01g081640.2, Solyc01g086900.2, Solyc01g087980.2, Solyc01g088000.2, Solyc01g088140.2, Solyc01g088300.2, Solyc01g088550.2, Solyc01g088570.2, Solyc01g091280.2, Solyc01g094500.2, Solyc01g094510.1, Solyc01g095910.1,
Solyc01g096270.2, Solyc01g097100.1, Solyc01g097110.1, Solyc01g097180.2, Solyc01g097910.2, Solyc01g099610.1, Solyc01g100100.2, Solyc01g104230.2, Solyc01g104320.2, Solyc01g104450.2, Solyc01g106190.2, Solyc01g108890.2, Solyc01g109270.2, Solyc01g110570.2, Solyc01g111570.2, Solyc01g111590.2, Solyc01g112120.2, Solyc01g112130.2, Solyc02g014110.1, Solyc02g014540.1, Solyc02g021040.1, Solyc02g021200.1, Solyc02g026080.1, Solyc02g030380.1, Solyc02g036410.1,
Solyc02g055330.1, Solyc02g062410.1, Solyc02g062690.2, Solyc02g063120.1, Solyc02g063340.1, Solyc02g065000.1, Solyc02g065460.1, Solyc02g065570.1, Solyc02g070520.2, Solyc02g077090.2, Solyc02g077650.1, Solyc02g077680.2, Solyc02g078640.2, Solyc02g078700.2, Solyc02g079120.1, Solyc02g079880.2, Solyc02g081440.2, Solyc02g081590.2, Solyc02g081720.2, Solyc02g082720.2, Solyc02g083290.2, Solyc02g083400.2, Solyc02g083760.2, Solyc02g085470.2, Solyc02g085680.1,
Solyc02g087420.1, Solyc02g087570.1, Solyc02g088140.1, Solyc02g089090.2, Solyc02g089470.1, Solyc02g091570.1, Solyc02g094520.2, Solyc03g005210.2, Solyc03g006430.2, Solyc03g006870.2, Solyc03g006920.2, Solyc03g025380.2, Solyc03g025760.2, Solyc03g034390.1, Solyc03g044360.1, Solyc03g051780.1, Solyc03g058690.1, Solyc03g058840.1, Solyc03g059320.1, Solyc03g062900.2, Solyc03g063880.2, Solyc03g078160.2, Solyc03g078590.1, Solyc03g080090.2, Solyc03g083340.1,
Solyc03g083740.1, Solyc03g093090.1, Solyc03g093330.2, Solyc03g093440.2, Solyc03g095450.2, Solyc03g097740.1, Solyc03g098220.2, Solyc03g111350.2, Solyc03g111990.2, Solyc03g113100.2, Solyc03g113590.2, Solyc03g114130.1, Solyc03g117260.1, Solyc03g118530.2, Solyc03g118630.2, Solyc03g118920.2, Solyc03g119130.2, Solyc03g119420.2, Solyc03g119500.1, Solyc03g120370.1, Solyc03g121300.2, Solyc03g122130.2, Solyc03g123730.2, Solyc04g005520.2, Solyc04g007740.1,
Solyc04g007750.2, Solyc04g010290.2, Solyc04g014900.2, Solyc04g017830.1, Solyc04g039860.1, Solyc04g040110.2, Solyc04g045340.2, Solyc04g051580.2, Solyc04g054180.2, Solyc04g054280.1, Solyc04g056430.2, Solyc04g064510.2, Solyc04g064730.1, Solyc04g072220.2, Solyc04g072610.2, Solyc04g074100.2, Solyc04g074940.2, Solyc04g076430.2, Solyc04g076670.2, Solyc04g077270.2, Solyc04g077960.1, Solyc04g078120.2, Solyc04g079300.2, Solyc04g079690.2, Solyc04g079890.2,
Solyc04g081790.2, Solyc04g082270.2, Solyc05g005530.2, Solyc05g006520.2, Solyc05g007010.1, Solyc05g009310.2, Solyc05g010020.2, Solyc05g012190.2, Solyc05g012200.2, Solyc05g012260.2, Solyc05g012480.2, Solyc05g013240.2, Solyc05g014360.1, Solyc05g015050.2, Solyc05g016380.2, Solyc05g025630.1, Solyc05g025640.1, Solyc05g025940.1, Solyc05g040020.1, Solyc05g051300.1, Solyc05g051320.1, Solyc05g051840.1, Solyc05g052140.2, Solyc05g052150.2, Solyc05g052170.2,
Solyc05g052260.2, Solyc05g053440.2, Solyc06g005010.1, Solyc06g005120.1, Solyc06g005570.2, Solyc06g007550.1, Solyc06g008680.2, Solyc06g033870.1, Solyc06g035960.2, Solyc06g036090.1, Solyc06g036610.1, Solyc06g050850.1, Solyc06g051820.2, Solyc06g062990.1, Solyc06g063420.2, Solyc06g064790.1, Solyc06g069580.2, Solyc06g071230.2, Solyc06g071530.2, Solyc06g073690.2, Solyc06g074970.1, Solyc06g075620.2, Solyc06g075730.1, Solyc06g076530.1, Solyc06g076800.2,
Solyc06g083060.2, Solyc06g083300.2, Solyc06g083420.1, Solyc07g005200.2, Solyc07g006100.2, Solyc07g006680.1, Solyc07g007370.2, Solyc07g008100.2, Solyc07g008190.2, Solyc07g008600.1, Solyc07g009020.1, Solyc07g009130.2, Solyc07g016070.1, Solyc07g016100.1, Solyc07g016110.1, Solyc07g016140.1, Solyc07g017900.2, Solyc07g019560.1, Solyc07g021720.1, Solyc07g026790.1, Solyc07g026860.2, Solyc07g040710.2, Solyc07g042650.1, Solyc07g042800.2, Solyc07g043680.2,
Solyc07g049740.2, Solyc07g052160.1, Solyc07g052350.2, Solyc07g052430.2, Solyc07g052540.2, Solyc07g054360.1, Solyc07g056530.2, Solyc07g063190.2, Solyc07g063280.1, Solyc07g066020.2, Solyc08g005020.2, Solyc08g006130.1, Solyc08g006670.2, Solyc08g006780.2, Solyc08g006850.2, Solyc08g006860.2, Solyc08g014470.2, Solyc08g014500.1, Solyc08g014570.2, Solyc08g015740.1, Solyc08g016280.1, Solyc08g021890.2, Solyc08g022110.2, Solyc08g041960.1, Solyc08g045770.1,
Solyc08g060890.1, Solyc08g061070.1, Solyc08g061230.2, Solyc08g061690.1, Solyc08g062980.1, Solyc08g068210.2, Solyc08g074450.2, Solyc08g074780.2, Solyc08g075590.1, Solyc08g075950.1, Solyc08g076570.2, Solyc08g077790.2, Solyc08g078190.1, Solyc08g078770.1, Solyc08g081410.2, Solyc08g081550.2, Solyc08g081580.2, Solyc08g082470.1, Solyc09g005160.1, Solyc09g008230.2, Solyc09g009500.2, Solyc09g011950.1, Solyc09g014980.2, Solyc09g015000.2, Solyc09g015450.2,
Solyc09g037040.1, Solyc09g057590.2, Solyc09g059300.1, Solyc09g060080.2, Solyc09g061230.2, Solyc09g061270.2, Solyc09g061890.2, Solyc09g064850.2, Solyc09g065190.1, Solyc09g065280.2, Solyc09g065330.2, Solyc09g072780.1, Solyc09g075230.1, Solyc09g075350.2, Solyc09g082960.1, Solyc09g083360.2, Solyc09g084480.2, Solyc09g090800.1, Solyc09g092640.2, Solyc09g097880.2, Solyc09g098560.2, Solyc10g005550.1, Solyc10g005830.2, Solyc10g007970.1, Solyc10g008320.1,
Solyc10g009070.2, Solyc10g011710.1, Solyc10g018620.1, Solyc10g018740.1, Solyc10g018850.1, Solyc10g018900.1, Solyc10g038050.1, Solyc10g038140.1, Solyc10g039190.1, Solyc10g044810.1, Solyc10g047840.1, Solyc10g047860.1, Solyc10g049300.1, Solyc10g049780.1, Solyc10g050420.1, Solyc10g050830.1, Solyc10g052600.1, Solyc10g054040.1, Solyc10g076350.1, Solyc10g076380.1, Solyc10g078570.1, Solyc10g079090.1, Solyc10g081130.1, Solyc10g081180.1, Solyc10g081880.1,
Solyc10g084990.1, Solyc10g085720.1, Solyc10g085750.1, Solyc10g085860.1, Solyc10g086610.1, Solyc11g005250.1, Solyc11g005580.1, Solyc11g006470.1, Solyc11g008200.1, Solyc11g008400.1, Solyc11g010400.1, Solyc11g011410.1, Solyc11g012830.1, Solyc11g022410.1, Solyc11g022430.1, Solyc11g039930.1, Solyc11g043180.1, Solyc11g045010.1, Solyc11g045220.1, Solyc11g045550.1, Solyc11g045570.1, Solyc11g045590.1, Solyc11g061790.1, Solyc11g065920.1, Solyc11g067090.1,
Solyc11g069060.1, Solyc11g071460.1, Solyc11g071480.1, Solyc11g071860.1, Solyc11g072110.1, Solyc11g072130.1, Solyc11g072380.1, Solyc11g072840.1, Solyc12g005590.1, Solyc12g006260.1, Solyc12g008990.1, Solyc12g010810.1, Solyc12g010820.1, Solyc12g010870.1, Solyc12g015940.1, Solyc12g015970.1, Solyc12g016170.1, Solyc12g016180.1, Solyc12g017260.1, Solyc12g017300.1, Solyc12g019720.1, Solyc12g038790.1, Solyc12g038980.1, Solyc12g040570.1, Solyc12g040650.1,
Solyc12g049180.1, Solyc12g049470.1, Solyc12g056090.1, Solyc12g056440.1, Solyc12g088530.1, Solyc12g089210.1, Solyc12g096450.1, Solyc12g098520.1, Solyc12g098720.1, SWI3D, TBP, TCP4, THT7-1, TRN1, UGT75C1, WHY1

Regulon: Solyc09g082500.2 targets
